L-histidine biosynthesis in Leifsonia aquatica

Class: Amino-acid biosynthesis. Proteins placed by automatic annotation (unreviewed entries).

Sub-pathway: L-histidine from 5-phospho-alpha-D-ribose 1-diphosphate
Step 1 of 9: ATP phosphoribosyltransferase (EC 2.4.2.17). Genes: hisG (FHX33_001347, A0A7W4UUS1)
  1-(5-phospho-beta-D-ribosyl)-ATP + diphosphate = 5-phospho-alpha-D-ribose 1-diphosphate + ATP [RHEA:18473]
Step 2 of 9: phosphoribosyl-ATP diphosphatase (EC 3.6.1.31). Genes: hisE (FHX33_001348, A0A7W4UVZ4)
  1-(5-phospho-beta-D-ribosyl)-ATP + H2O = 1-(5-phospho-beta-D-ribosyl)-5'-AMP + diphosphate + H(+) [RHEA:22828]
Step 3 of 9: phosphoribosyl-AMP cyclohydrolase (EC 3.5.4.19); phosphoribosyl-ATP diphosphatase (EC 3.6.1.31). Genes: hisI (FHX33_001345, A0A7W4UUR5)
  1-(5-phospho-beta-D-ribosyl)-5'-AMP + H2O = 1-(5-phospho-beta-D-ribosyl)-5-[(5-phospho-beta-D-ribosylamino)methylideneamino]imidazole-4-carboxamide [RHEA:20049]
  1-(5-phospho-beta-D-ribosyl)-ATP + H2O = 1-(5-phospho-beta-D-ribosyl)-5'-AMP + diphosphate + H(+) [RHEA:22828]
Step 4 of 9: 1-(5-phosphoribosyl)-5-[(5-phosphoribosylamino)methylideneamino]imidazole-4-carboxamide isomerase (EC 5.3.1.16). Genes: hisA (FHX33_001584, A0A7W4UVI5)
  1-(5-phospho-beta-D-ribosyl)-5-[(5-phospho-beta-D-ribosylamino)methylideneamino]imidazole-4-carboxamide = 5-[(5-phospho-1-deoxy-D-ribulos-1-ylimino)methylamino]-1-(5-phospho-beta-D-ribosyl)imidazole-4-carboxamide [RHEA:15469]
Step 5 of 9: imidazole glycerol-phosphate synthase (EC 4.3.2.10). Genes: hisF (FHX33_001346, A0A7W4UUL9)
  5-[(5-phospho-1-deoxy-D-ribulos-1-ylimino)methylamino]-1-(5-phospho-beta-D-ribosyl)imidazole-4-carboxamide + L-glutamine = D-erythro-1-(imidazol-4-yl)glycerol 3-phosphate + 5-amino-1-(5-phospho-beta-D-ribosyl)imidazole-4-carboxamide + L-glutamate + H(+) [RHEA:24793]
Step 5 of 9: imidazole glycerol-phosphate synthase (EC 4.3.2.10); glutaminase (EC 3.5.1.2). Genes: hisH (FHX33_001585, A0A7W4UV92)
  5-[(5-phospho-1-deoxy-D-ribulos-1-ylimino)methylamino]-1-(5-phospho-beta-D-ribosyl)imidazole-4-carboxamide + L-glutamine = D-erythro-1-(imidazol-4-yl)glycerol 3-phosphate + 5-amino-1-(5-phospho-beta-D-ribosyl)imidazole-4-carboxamide + L-glutamate + H(+) [RHEA:24793]
  L-glutamine + H2O = L-glutamate + NH4(+) [RHEA:15889]
Step 6 of 9: imidazoleglycerol-phosphate dehydratase (EC 4.2.1.19). Genes: hisB (FHX33_001586, A0A7W4UV28)
  D-erythro-1-(imidazol-4-yl)glycerol 3-phosphate = 3-(imidazol-4-yl)-2-oxopropyl phosphate + H2O [RHEA:11040]
Step 7 of 9: histidinol-phosphate transaminase (EC 2.6.1.9). Genes: hisC (FHX33_001587, A0A7W4UV85)
  L-histidinol phosphate + 2-oxoglutarate = 3-(imidazol-4-yl)-2-oxopropyl phosphate + L-glutamate [RHEA:23744]
Step 9 of 9: histidinol dehydrogenase (EC 1.1.1.23). Genes: hisD (FHX33_001498, A0A7W4UW89)
  L-histidinol + 2 NAD(+) + H2O = L-histidine + 2 NADH + 3 H(+) [RHEA:20641]
